Protein modification > phosphorylation > bifunctional cGMP-dependent protein kinase and phosphatase (PKG)
Asparagus officinalis, MapMan bin assignment (PLAZA 5.0)

Identifier: 18.4.23
Parent bin: Protein modification > phosphorylation

Genes assigned to this bin (1):
- evm.TU.AsparagusV1_01.1954.V1.1
